Cationic antimicrobial peptide (CAMP) resistance - Paenibacillus sonchi
KEGG pathway pson01503
Organism: Paenibacillus sonchi (Prokaryotes > Bacteria > Bacilli > Paenibacillus)
Derived from the reference map by orthology, which does not show that the pathway is active here.
Class: Human Diseases > Drug resistance: antimicrobial

[Genes]
JI735_04755: SH3 domain-containing protein [K01448; EC 3.5.1.28]
cwlD (JI735_05235): N-acetylmuramoyl-L-alanine amidase CwlD [K01448; EC 3.5.1.28]
JI735_21965: N-acetylmuramoyl-L-alanine amidase [K01448; EC 3.5.1.28]
JI735_29855: N-acetylmuramoyl-L-alanine amidase [K01448; EC 3.5.1.28]
JI735_29860: N-acetylmuramoyl-L-alanine amidase [K01448; EC 3.5.1.28]
JI735_14865: L,D-transpeptidase family protein [K19236]
JI735_26275: L,D-transpeptidase [K19236]
JI735_05830: trypsin-like peptidase domain-containing protein [K04771; EC 3.4.21.107]
JI735_08445: trypsin-like peptidase domain-containing protein [K04771; EC 3.4.21.107]
JI735_18840: trypsin-like peptidase domain-containing protein [K04771; EC 3.4.21.107]
